Pathway: Dopaminergic synapse - Dipodomys ordii (Ord's kangaroo rat)
KEGG pathway dord04728
Organism: Dipodomys ordii (Ord's kangaroo rat) (Eukaryotes > Animals > Mammals > Rodents)
Genes are placed on KEGG's reference pathway by orthology. The organism may not use every step.
Class: Organismal Systems > Nervous system

Dopamine (DA) is an important and prototypical slow neurotransmitter in the mammalian brain, where it controls a variety of functions including locomotor activity, motivation and reward, learning and memory, and endocrine regulation. Once released from presynaptic axonal terminals, DA interacts with at least five receptor subtypes in the central nervous system (CNS), which have been divided into two groups: the D1-like receptors (D1Rs), comprising D1 and D5 receptors, both positively coupled to adenylyl cyclase and cAMP production, and the D2-like receptors (D2Rs), comprising D2, D3, and D4 receptors, whose activation results in inhibition of adenylyl cyclase and suppression of cAMP production. In addition, D1Rs and D2Rs modulate intracellular Ca2+ levels and a number of Ca2+ -dependent intracellular signaling processes. Through diverse cAMP- and Ca2+-dependent and - independent mechanisms, DA influences neuronal activity, synaptic plasticity, and behavior. Presynaptically localized D2Rs regulate synthesis and release of DA as the main autoreceptor of the dopaminergic system.

Interactions and regulation (reference wiring, genes placed by orthology)
Key: -> activation, -| inhibition, => induced expression, =| repressed expression, --- binding, -+- dissociation, ..> indirect effect, -/- lost interaction, ... state change.
Dopamine -> Drd2; Drd1; Drd5; Drd3
Drd2 -| Th (indirect effect)
Drd5 -> Gnaq; Gnas/105991667 [GNAS]
Gnas/105991667 [GNAS] -> Adcy5
Adcy5 -> 3',5'-Cyclic AMP
3',5'-Cyclic AMP -> Prkacb/Prkaca
Prkacb/Prkaca -> Creb1 group (Creb1, Atf2, Atf4, Creb3l4, Creb3l2, Creb3l3, Creb3, Creb3l1, Creb5, Atf6b); Ppp1r1b; Cacna1c/Cacna1d; Grin2a/Grin2b; Gria1 group (Gria1, Gria2, Gria3, Gria4) (phosphorylation)
Prkacb/Prkaca -> Mapk13 group (Mapk13, Mapk14, Mapk10, Mapk9, Mapk8, 105992729 [P38]) (indirect effect)
Prkacb/Prkaca -| Scn1a (phosphorylation)
Mapk13 group -> Fos
Ppp1r1b -| Ppp1cb/Ppp1ca/Ppp1cc
Ppp1cb/Ppp1ca/Ppp1cc -| Cacna1c/Cacna1d; Grin2a/Grin2b; Gria1 group (dephosphorylation)
Gnaq -> Plcb2 group (Plcb2, Plcb1, Plcb4, Plcb3)
Plcb2 group -> D-myo-Inositol 1,4,5-trisphosphate; Diacylglycerol
D-myo-Inositol 1,4,5-trisphosphate -> Itpr1/Itpr2/Itpr3
Diacylglycerol -> Prkca/Prkcb/Prkcg
Prkca/Prkcb/Prkcg -> Fos
Drd1 -> Gnaq; Gnas/105991667 [GNAS]
Drd1 --- Caly
Drd2 -> Slc6a3
Drd2 -> Gnai1 group (Gnai1, Gnai2, Gnai3, Gnao1, Gnb1, Gnb2, Gnb3, Gnb5, Gng2, Gng3, Gng4, Gng5, Gng7, Gng8, Gng10, Gng11, Gng12, Gng13, Gngt1, Gngt2, 105983978 [GNG5], 105999255 [GNG12]); the complex of Arrb2/Arrb1 + Ppp2cb group (Ppp2cb, Ppp2ca, Ppp2r1b, Ppp2r1a, Ppp2r2d, Ppp2r2c, Ppp2r2b, Ppp2r2a, Ppp2r3c, Ppp2r3a, Ppp2r5a, Ppp2r5c, Ppp2r5e, Ppp2r5d, Ppp2r5b, 105994205 [PPP2R1])
Gnai1 group -> Kcnj3 group (Kcnj3, Kcnj6, Kcnj9, Kcnj5); Plcb2 group
Gnai1 group -| Cacna1a/Cacna1b; Scn1a; Adcy5
Drd3 -> Gnai1 group
Calcium cation -> Calml3 group (Calml3, Calml5, Calml4, Calm1, Calm2, Calml6, Calm3); Prkca/Prkcb/Prkcg; Creb1 group
Calml3 group -> Ppp3ca/Ppp3cb/Ppp3cc; Camk2d group (Camk2d, Camk2a, Camk2g, Camk2b)
Ppp3ca/Ppp3cb/Ppp3cc -| Ppp1r1b; Cacna1c/Cacna1d (dephosphorylation)
Ppp2cb group -| Akt1/Akt3/Akt2 (dephosphorylation)
Akt1/Akt3/Akt2 -| Gsk3a/Gsk3b (phosphorylation)
Gsk3a/Gsk3b -| Grin2a/Grin2b; the complex of Kif5b/Kif5a/Kif5c + Gria1 group (indirect effect)
Gsk3a/Gsk3b -> the complex of Clock + Bmal1 (indirect effect)

Genes
Maoa (105996673): amine oxidase [flavin-containing] A [K00274; EC 1.4.3.4]
Maob (105996676): amine oxidase [flavin-containing] B [K00274; EC 1.4.3.4]
Th (105989150): tyrosine 3-monooxygenase isoform X1 [K00501; EC 1.14.16.2]
105984075: transmembrane O-methyltransferase [K00545; EC 2.1.1.6]
Comt (105997224): catechol O-methyltransferase [K00545; EC 2.1.1.6]
Ddc (105991775): aromatic-L-amino-acid decarboxylase [K01593; EC 4.1.1.28, 4.1.1.105]
Calml3 (105980475): calmodulin-like protein 3 [K02183]
Calml5 (105980483): calmodulin-like protein 5 [K02183]
Calml4 (105982262): calmodulin-like protein 4 isoform X1 [K02183]
Calm1 (105984794): calmodulin [K02183]
Calm2 (105986867): calmodulin [K02183]
Calml6 (105997102): LOW QUALITY PROTEIN: calmodulin-like protein 6 [K02183]
Calm3 (105998081): calmodulin [K02183]
Clock (105980293): circadian locomoter output cycles protein kaput [K02223; EC 2.3.1.48]
Bmal1 (105994993): aryl hydrocarbon receptor nuclear translocator-like protein 1 [K02296]
Prkca (106003156): protein kinase C alpha type [K02677; EC 2.7.11.13]
Gsk3b (105987982): glycogen synthase kinase-3 beta isoform X1 [K03083; EC 2.7.11.26]
Ppp2r1b (105980840): LOW QUALITY PROTEIN: serine/threonine-protein phosphatase 2A 65 kDa regulatory subunit A beta isoform [K03456]
105994205: LOW QUALITY PROTEIN: serine/threonine-protein phosphatase 2A 65 kDa regulatory subunit A alpha isoform-like [K03456]
Ppp2r1a (105994316): serine/threonine-protein phosphatase 2A 65 kDa regulatory subunit A alpha isoform [K03456]
Drd1 (105985495): dopamine receptor D1 [K04144]
Drd2 (105980716): dopamine receptor D2 [K04145]
Drd3 (105994896): dopamine receptor D3 [K04146]
Cacna1a (105999228): voltage-dependent P/Q-type calcium channel subunit alpha-1A [K04344]
Prkacb (105987133): cAMP-dependent protein kinase catalytic subunit beta isoform X1 [K04345; EC 2.7.11.11]
Prkaca (105999274): cAMP-dependent protein kinase catalytic subunit alpha [K04345; EC 2.7.11.11]
Gng12 (105988759): guanine nucleotide-binding protein G(I)/G(S)/G(O) subunit gamma-12 [K04347]
105999255: guanine nucleotide-binding protein G(I)/G(S)/G(O) subunit gamma-12 [K04347]
Ppp3ca (105991204): serine/threonine-protein phosphatase 2B catalytic subunit alpha isoform [K04348; EC 3.1.3.16]
Ppp3cb (105992663): serine/threonine-protein phosphatase 2B catalytic subunit beta isoform [K04348; EC 3.1.3.16]
Ppp3cc (105999437): serine/threonine-protein phosphatase 2B catalytic subunit gamma isoform isoform X1 [K04348; EC 3.1.3.16]
Ppp2r2d (105989775): serine/threonine-protein phosphatase 2A 55 kDa regulatory subunit B delta isoform isoform X1 [K04354]
Ppp2r2c (105991307): protein phosphatase 2, regulatory subunit B, gamma [K04354]
Ppp2r2b (105992581): serine/threonine-protein phosphatase 2A 55 kDa regulatory subunit B beta isoform isoform X1 [K04354]
Ppp2r2a (105999392): serine/threonine-protein phosphatase 2A 55 kDa regulatory subunit B alpha isoform [K04354]
Atf4 (105992070): cyclic AMP-dependent transcription factor ATF-4 [K04374]
Fos (105986734): proto-oncogene c-Fos [K04379]
Ppp2cb (105993351): serine/threonine-protein phosphatase 2A catalytic subunit beta isoform [K04382; EC 3.1.3.16]
Ppp2ca (105996781): serine/threonine-protein phosphatase 2A catalytic subunit alpha isoform [K04382; EC 3.1.3.16]
Arrb2 (105983478): beta-arrestin-2 isoform X1 [K04439]
Arrb1 (105984041): beta-arrestin-1 isoform X1 [K04439]
Mapk10 (105988509): mitogen-activated protein kinase 10 isoform X1 [K04440; EC 2.7.11.24]
Mapk9 (105996777): mitogen-activated protein kinase 9 isoform X1 [K04440; EC 2.7.11.24]
Mapk8 (105998906): mitogen-activated protein kinase 8 isoform X1 [K04440; EC 2.7.11.24]
105992729: mitogen-activated protein kinase 12 [K04441; EC 2.7.11.24]
Mapk13 (105995746): mitogen-activated protein kinase 13 [K04441; EC 2.7.11.24]
Mapk14 (105995771): mitogen-activated protein kinase 14 isoform X1 [K04441; EC 2.7.11.24]
Atf2 (105995552): cyclic AMP-dependent transcription factor ATF-2 isoform X1 [K04450]
Akt1 (105983045): RAC-alpha serine/threonine-protein kinase [K04456; EC 2.7.11.1]
Akt3 (105986533): RAC-gamma serine/threonine-protein kinase isoform X1 [K04456; EC 2.7.11.1]
Akt2 (105998099): RAC-beta serine/threonine-protein kinase [K04456; EC 2.7.11.1]
Camk2d (105991220): calcium/calmodulin-dependent protein kinase type II subunit delta isoform X1 [K04515; EC 2.7.11.17]
Camk2a (105992583): calcium/calmodulin-dependent protein kinase type II subunit alpha isoform X1 [K04515; EC 2.7.11.17]
Camk2g (105992642): calcium/calmodulin-dependent protein kinase type II subunit gamma [K04515; EC 2.7.11.17]
Camk2b (105998261): calcium/calmodulin-dependent protein kinase type II subunit beta [K04515; EC 2.7.11.17]
Gnao1 (105994456): guanine nucleotide-binding protein G(o) subunit alpha [K04534]
Gnb1 (105999584): guanine nucleotide-binding protein G(I)/G(S)/G(T) subunit beta-1 [K04536]
Gnb2 (105997382): guanine nucleotide-binding protein G(I)/G(S)/G(T) subunit beta-2 [K04537]
Gnb5 (105981056): guanine nucleotide-binding protein subunit beta-5 [K04539]
Gng3 (105995510): guanine nucleotide-binding protein G(I)/G(S)/G(O) subunit gamma-3 [K04540]
Gng4 (105984475): guanine nucleotide-binding protein G(I)/G(S)/G(O) subunit gamma-4 [K04541]
105983978: guanine nucleotide-binding protein G(I)/G(S)/G(O) subunit gamma-5 [K04542]
Gng5 (105987029): guanine nucleotide-binding protein G(I)/G(S)/G(O) subunit gamma-5 [K04542]
Gng7 (105990399): guanine nucleotide-binding protein G(I)/G(S)/G(O) subunit gamma-7 [K04543]
Gng8 (105998082): guanine nucleotide-binding protein G(I)/G(S)/G(O) subunit gamma-8 [K04544]
Gng10 (105990783): guanine nucleotide-binding protein G(I)/G(S)/G(O) subunit gamma-10 [K04545]
Gng11 (105992918): guanine nucleotide-binding protein G(I)/G(S)/G(O) subunit gamma-11 [K04546]
Gng13 (105982041): guanine nucleotide-binding protein G(I)/G(S)/G(O) subunit gamma-13 [K04547]
Gngt1 (105992930): guanine nucleotide-binding protein G(T) subunit gamma-T1 [K04548]
Gngt2 (106003014): guanine nucleotide-binding protein G(I)/G(S)/G(O) subunit gamma-T2 [K04549]
Gnai1 (105992957): guanine nucleotide-binding protein G(i) subunit alpha [K04630]
Gnai2 (105994573): guanine nucleotide-binding protein G(i) subunit alpha [K04630]
Gnai3 (105997470): guanine nucleotide-binding protein G(i) subunit alpha [K04630]
Gnas (105991666): guanine nucleotide-binding protein G(s) subunit alpha isoform X1 [K04632]
105991667: neuroendocrine secretory protein 55-like [K04632]
Gnaq (105987253): guanine nucleotide-binding protein G(q) subunit alpha [K04634]
Scn1a (105994257): voltage-gated sodium channel type I alpha [K04833]
Cacna1b (105995560): voltage-dependent N-type calcium channel subunit alpha-1B [K04849]
Cacna1c (105991064): voltage-dependent L-type calcium channel subunit alpha-1C [K04850]
Cacna1d (105996591): voltage-dependent L-type calcium channel subunit alpha-1D isoform X1 [K04851]
Itpr1 (105981338): inositol 1,4,5-trisphosphate receptor type 1 isoform X1 [K04958]
Itpr2 (106001099): inositol 1,4,5-trisphosphate receptor type 2 isoform X1 [K04959]
Itpr3 (105999871): inositol 1,4,5-trisphosphate receptor type 3 isoform X1 [K04960]
Kcnj3 (105994631): potassium inwardly-rectifying channel subfamily J member 3 [K04997]
Kcnj5 (105980699): potassium inwardly-rectifying channel subfamily J member 5 [K04999]
Kcnj6 (105994066): potassium inwardly-rectifying channel subfamily J member 6 [K05000]
Kcnj9 (105996537): potassium inwardly-rectifying channel subfamily J member 9 [K05002]
Slc6a3 (105983816): solute carrier family 6 (neurotransmitter transporter, dopamine) member 3 [K05036]
Gria1 (105999783): glutamate receptor 1 [K05197]
Gria2 (105995906): glutamate receptor 2 [K05198]
Gria3 (105986951): glutamate receptor 3 [K05199]
Gria4 (105980593): glutamate receptor 4 [K05200]
Grin2a (105982031): glutamate receptor ionotropic, NMDA 2A [K05209]
Grin2b (105992259): glutamate receptor ionotropic, NMDA 2B [K05210]
Drd5 (105991294): dopamine receptor D5 [K05840]
Plcb2 (105981148): 1-phosphatidylinositol 4,5-bisphosphate phosphodiesterase beta-2 [K05858; EC 3.1.4.11]
Plcb1 (105981715): 1-phosphatidylinositol 4,5-bisphosphate phosphodiesterase beta-1 isoform X1 [K05858; EC 3.1.4.11]
Plcb4 (105981749): 1-phosphatidylinositol 4,5-bisphosphate phosphodiesterase beta-4 [K05858; EC 3.1.4.11]
Plcb3 (105989246): 1-phosphatidylinositol 4,5-bisphosphate phosphodiesterase beta-3 [K05858; EC 3.1.4.11]
Creb1 (105980592): cyclic AMP-responsive element-binding protein 1 isoform X1 [K05870]
Ppp1cb (105983690): serine/threonine-protein phosphatase PP1-beta catalytic subunit [K06269; EC 3.1.3.16]
Ppp1ca (105989189): serine/threonine-protein phosphatase PP1-alpha catalytic subunit [K06269; EC 3.1.3.16]
Ppp1cc (105990644): serine/threonine-protein phosphatase PP1-gamma catalytic subunit [K06269; EC 3.1.3.16]
Gnb3 (105991079): guanine nucleotide-binding protein G(I)/G(S)/G(T) subunit beta-3 [K07825]
Gng2 (105982679): guanine nucleotide-binding protein G(I)/G(S)/G(O) subunit gamma-2 [K07826]
Adcy5 (105987907): adenylate cyclase type 5 [K08045; EC 4.6.1.1]
Slc18a2 (105986707): MFS transporter, DHA1 family, solute carrier family 18 (vesicular amine transporter), member A1/2 [K08155]
Slc18a1 (105992356): MFS transporter, DHA1 family, solute carrier family 18 (vesicular amine transporter), member A1/2 [K08155]
Gsk3a (105998113): glycogen synthase kinase-3 alpha [K08822; EC 2.7.11.26]
Creb5 (105991729): cyclic AMP-responsive element-binding protein 5 isoform X1 [K09047]
Creb3l4 (105984920): cyclic AMP-responsive element-binding protein 3-like protein 4 [K09048]
Creb3l2 (105989574): cyclic AMP-responsive element-binding protein 3-like protein 2 [K09048]
Creb3l3 (105990397): cyclic AMP-responsive element-binding protein 3-like protein 3 [K09048]
Creb3 (105993372): cyclic AMP-responsive element-binding protein 3 isoform X1 [K09048]
Creb3l1 (105996036): cyclic AMP-responsive element-binding protein 3-like protein 1 [K09048]
Atf6b (105999821): cyclic AMP-dependent transcription factor ATF-6 beta [K09049]
Kif5b (105984486): kinesin-1 heavy chain [K10396; EC 5.6.1.3]
Kif5a (105987897): kinesin heavy chain isoform 5A isoform X1 [K10396; EC 5.6.1.3]
Kif5c (105994446): kinesin heavy chain isoform 5C [K10396; EC 5.6.1.3]
Ppp2r3c (105982594): serine/threonine-protein phosphatase 2A regulatory subunit B'' subunit gamma [K11583]
Ppp2r3a (105999592): serine/threonine-protein phosphatase 2A regulatory subunit B'' subunit alpha [K11583]
Ppp2r5a (105984698): serine/threonine-protein phosphatase 2A 56 kDa regulatory subunit alpha isoform [K11584]
Ppp2r5c (105985177): serine/threonine-protein phosphatase 2A 56 kDa regulatory subunit gamma isoform isoform X1 [K11584]
Ppp2r5e (105985502): serine/threonine-protein phosphatase 2A 56 kDa regulatory subunit epsilon isoform [K11584]
Ppp2r5d (105987795): serine/threonine-protein phosphatase 2A 56 kDa regulatory subunit delta isoform isoform X1 [K11584]
Ppp2r5b (105989093): serine/threonine-protein phosphatase 2A 56 kDa regulatory subunit beta isoform [K11584]
Caly (106000231): neuron-specific vesicular protein calcyon [K15493]
Ppp1r1b (106003011): protein phosphatase 1 regulatory subunit 1B [K15494]
Prkcb (105981822): protein kinase C beta type [K19662; EC 2.7.11.13]
Prkcg (105994311): protein kinase C gamma type isoform X1 [K19663; EC 2.7.11.13]
